# Coenzyme metabolism > iron-sulfur cluster assembly machinery > plastidial SUF system > transfer phase > redox-dependent regulator (BolA2)

Organism: Oropetium thomaeum
Source: MapMan bin assignment (PLAZA 5.0)

Genes assigned to this bin (1):
- Ot_Chr3_g12900

Identifier: 7.11.1.2.6
Parent bin: Coenzyme metabolism > iron-sulfur cluster assembly machinery > plastidial SUF system > transfer phase
